# Streptomycin biosynthesis - Pseudomonas danubii JDS02PS016
KEGG pathway pdan00521
Organism: Pseudomonas danubii JDS02PS016
Derived from the reference map by orthology, which does not show that the pathway is active here.
Only part of this genome's gene assignments is listed here.
Class: Metabolism > Biosynthesis of other secondary metabolites

Reactions:
  dTDP-glucose => dTDP-4-oxo-6-deoxy-D-glucose. dTDP-glucose <=> dTDP-4-oxo-6-deoxy-D-glucose + H2O (R06513, EC 4.2.1.46). Catalysed by dTDP-glucose 4,6-dehydratase: rfbB (PFZ56_07390).
  D-Glucose 1-phosphate <=> D-Glucose 6-phosphate (R08639, EC 5.4.2.2). Catalysed by phosphoglucomutase: pgm (PFZ56_19860).
  1D-myo-Inositol 3-phosphate => myo-Inositol. 1D-myo-Inositol 3-phosphate + H2O <=> myo-Inositol + Orthophosphate (R01187, EC 3.1.3.25). Catalysed by myo-inositol-1(or 4)-monophosphatase: suhB (PFZ56_29555).
